formaldehyde assimilation I (serine pathway)

Organism: Yersinia pestis CO92
Source: YPES214092Cyc 21.5 (computationally predicted pathway/genome database)

Reaction steps:
1. (S)-malate + coenzyme A + ATP <=> phosphate + (S)-malyl-CoA + ADP (EC 6.2.1.9; MALATE--COA-LIGASE-RXN)
   no enzyme is linked to this step in the database
   follows step 12
2. (S)-malyl-CoA => glyoxylate + acetyl-CoA (EC 4.1.3.24; MALYL-COA-LYASE-RXN)
   no enzyme is linked to this step in the database
3. acetyl-CoA + 2 H2O => 5 H+ + glyoxylate + coenzyme A (RXN-2802)
   no enzyme is linked to this step in the database
4. glyoxylate + L-serine <=> hydroxypyruvate + glycine (EC 2.6.1.45; SERINE-GLYOXYLATE-AMINOTRANSFERASE-RXN)
   no enzyme is linked to this step in the database
5. formaldehyde + tetrahydrofolate => 5,10-methylenetetrahydrofolate + H2O (EC 2.1.2; RXN-2881; spontaneous)
6. 5,10-methylenetetrahydrofolate + glycine + H2O <=> L-serine + tetrahydrofolate (EC 2.1.2.1; GLYOHMETRANS-RXN)
   enzyme: L-threonine aldolase, encoded by ltaA (YPO1357)
   enzyme: serine hydroxymethyltransferase, encoded by glyA (YPO2907)
   follows step 4
7. glyoxylate + L-serine <=> hydroxypyruvate + glycine (EC 2.6.1.45; SERINE--GLYOXYLATE-AMINOTRANSFERASE-RXN)
   no enzyme is linked to this step in the database
8. hydroxypyruvate + NAD(P)H + H+ => D-glycerate + NAD(P)+ (EC 1.1.1.81; HYDROXYPYRUVATE-REDUCTASE-RXN)
   enzyme: D-isomer specific 2-hydroxyacid dehydrogenase family protein, encoded by YPO2536
9. D-glycerate + ATP => H+ + 2-phospho-D-glycerate + ADP (EC 2.7.1.165; GKI-RXN)
   no enzyme is linked to this step in the database
10. 2-phospho-D-glycerate <=> phosphoenolpyruvate + H2O (EC 4.2.1.11; 2PGADEHYDRAT-RXN)
   enzyme: phosphopyruvate hydratase, encoded by eno (YPO3376)
11. phosphoenolpyruvate + hydrogen carbonate => phosphate + oxaloacetate (EC 4.1.1.31; PEPCARBOX-RXN)
   enzyme: phosphoenolpyruvate carboxylase, encoded by ppc (YPO3929)
12. H+ + oxaloacetate + NADH <=> (S)-malate + NAD+ (EC 1.1.1.37; MALATE-DEH-RXN)
   enzyme: malate dehydrogenase, encoded by mdh (YPO3516)
13. 2-phospho-D-glycerate <=> 3-phospho-D-glycerate (EC 5.4.2.11; RXN-15513)
   enzyme: phosphoglycerate mutase, encoded by gpmB (YPO0455)
   enzyme: phosphoglyceromutase, encoded by gpmA (YPO1133), YPO0064
   follows step 9

Genes (9): ltaE, glyA, YPO_RS13660, eno, ppc, mdh, gpmB, gpmA, gpmM

Identifier: PWY-1622
Pathway class: Formaldehyde Assimilation
Linked pathways: glyoxylate -> glyoxylate cycle; acetyl-CoA -> glyoxylate cycle
Evidence: computational
